Organism: Glycine max
Source: MapMan bin assignment (MapMan store resource 533)

Genes assigned to this bin (2):
- LOC102665122 (protein BREAKING OF ASYMMETRY IN THE STOMATAL LINEAGE)
- LOC102661272 (protein BREAKING OF ASYMMETRY IN THE STOMATAL LINEAGE)

MapMan bin: Cell division > asymmetric cell division > polarity scaffold protein (BASL)
Identifier: 13.8.2
Parent bin: Cell division > asymmetric cell division
